Prephenate biosynthesis in Maudiozyma saulgeensis

Class: Metabolic intermediate biosynthesis. Proteins placed by automatic annotation (unreviewed entries).

Sub-pathway: prephenate from chorismate
Step 1 of 1: chorismate mutase (EC 5.4.99.5). Genes: KASA_0N03333G (A0A1X7R4G1)
  chorismate = prephenate [RHEA:13897]
